xanthine and xanthosine salvage in Candidatus Caccopulliclostridium gallistercoris
Subsystem of SRR22360817_bin.1 (ParkinsonLab/Chicken_microbiome), a genome-scale metabolic model of Candidatus Caccopulliclostridium gallistercoris. It holds 3 reactions and 1 gene.
The model file names no subsystems; reactions are grouped by the subsystem or pathway that their identifiers have in BiGG, VMH, KEGG or MetaCyc, so a group may be only a fragment of its pathway.

1. Deoxyguanosine:orthophosphate ribosyltransferase, EC 2.4.2.2, 2.4.2.4
   Phosphate + Deoxyguanosine <=> deoxyribose-1-phosphate + Guanine  (cytosol)
   Genes: k141_58557_5750_4518

2. deoxyuridine:orthophosphate 2-deoxy-D-ribosyltransferase, EC 2.4.2.2, 2.4.2.4
   Phosphate + Deoxyuridine <=> Uracil + deoxyribose-1-phosphate  (cytosol)
   Genes: k141_58557_5750_4518

3. Deoxyinosine:orthophosphate ribosyltransferase, EC 2.4.2.2, 2.4.2.4
   Phosphate + Deoxyinosine <=> deoxyribose-1-phosphate + HYXN  (cytosol)
   Genes: k141_58557_5750_4518